Organism: Zea mays Ki3
Source: MaizeGDB_E2P2_Ki3 E2P2 pathway table (computationally predicted pathway/genome database)

Reaction steps:
1. a 5,10-methylenetetrahydrofolate + 3-methyl-2-oxobutanoate + H2O => 2-dehydropantoate + a tetrahydrofolate (EC 2.1.2.11)
   enzyme: 3-methyl-2-oxobutanoate hydroxymethyltransferase, encoded by Zm00029ab353980
2. 2-dehydropantoate + NADPH + H+ => (R)-pantoate + NADP+ (EC 1.1.1.169)
   no enzyme is linked to this step in the database
3. β-alanine + (R)-pantoate + ATP => H+ + (R)-pantothenate + diphosphate + AMP (EC 6.3.2.1)
   enzyme: pantoate--beta-alanine ligase (AMP-forming), encoded by Zm00029ab066490
4. (R)-pantothenate + ATP => H+ + (R)-4'-phosphopantothenate + ADP (EC 2.7.1.33)
   enzyme: pantothenate kinase, encoded by Zm00029ab334870, Zm00029ab389440

Genes (4): Zm00029ab353980, Zm00029ab066490, Zm00029ab334870, Zm00029ab389440

Pathway name: phosphopantothenate biosynthesis I

Identifier: PANTO-PWY
Synonyms: vitamin B5 biosynthesis
Pathway class: Phosphopantothenate Biosynthesis
Linked pathways: β-alanine -> β Alanine Biosynthesis; (R)-4'-phosphopantothenate -> coenzyme A biosynthesis I (prokaryotic); L-valine -> L-valine biosynthesis; (R)-4'-phosphopantothenate -> coenzyme A biosynthesis I (prokaryotic); 3-methyl-2-oxobutanoate -> L-valine biosynthesis
Evidence in the reference record: experimental

Summary (from the reference record of this pathway):
Pantothenate (vitamin B5) is the universal precursor for the synthesis of the 4'-phosphopantetheine moiety of coenzyme A and acyl carrier protein. Only plants and microorganisms can synthesize pantothenate de novo. In contrast to the bacterial biosynthesis of pantothenate (phosphopantothenate biosynthesis I), plant pathways for pantothenate formation are incomplete. Feeding studies in Pisum sativum leaf discs support the existence of a similar biosynthesis pathway of pantothenate via pantoate: when fed with [14C]valine, the radiolabel was incorporated into α-oxoisovalerate, oxopantoate and pantoate. A number of enzymes involved in pantothenate biosynthesis have recently been studied in Arabidopsis through complementation experiments using E.coli pantothenate biosynthetic mutants [PMID 14675432]. The origin of plant β-alanine is uncertain but appears to be different from that of bacteria which synthesize it from L-aspartate. Instead plants seem to produce β-alanine from a variety of other sources, like polyamines, uracil and propionate (see β-alanine biosynthesis II).
